Root structure development

Organism: Jatropha curcas
Source: Plant Reactome R-JCU-9640032; GO: root development (GO:0048364)

Inferred computationally, by protein orthology, from the curated rice pathway; names of forms and residue numbers follow that pathway's proteins.

Part of: Vegetative structure development
Child pathways:
- Development of root hair
- Primary root development
- Crown root development
- Lateral root development
- Root elongation

Genes (sub-pathways included) (31): JcCA0029531.10, JcCA0044421.10, JcCA0070561.10, JcCA0074811.10, JcCA0075601.10, JcCA0081341.40, JcCA0118311.10, JcCA0126401.10, JcCA0141071.10, JcCA0206521.10, JcCA0251221.10, JcCA0291601.10, JcCA0311061.10, JcCB0027861.10, JcCB0049461.10, JcCB0063661.10, JcCB0067131.20, JcCB0099081.10, JcCB0117661.10, JcCB0117851.20, JcCB0236281.10, JcCB0290761.10, JcCB0295461.10, JcCB0339681.10, JcCB0398801.10, JcCB0456651.10, JcCB0683911.10, JcCB0756221.10, JcCB0813871.10, JcCB0891141.10, JcCB1003421.10